Fatty acid beta-oxidation in Shimia isoporae

Class: Lipid metabolism. Proteins placed by automatic annotation (unreviewed entries).

Member: 3-hydroxyacyl-CoA dehydrogenase (EC 1.1.1.35). Genes: BXY66_0692 (A0A4R1NKB0), BXY66_2300 (A0A4R1NQV9), BXY66_1084 (A0A4R1NVE6)
  a (3S)-3-hydroxyacyl-CoA + NAD(+) = a 3-oxoacyl-CoA + NADH + H(+) [RHEA:22432]
Other members. Genes: BXY66_0244 (A0A4R1NKN5)
